Organism: Bathymodiolus thermophilus thioautotrophic gill symbiont. Proteins placed by automatic annotation (unreviewed entries).

Sub-pathway: prephenate from chorismate
Step 1 of 1: chorismate mutase (EC 5.4.99.5); prephenate dehydratase (EC 4.2.1.51). Genes: THERMOS_1762 (A0A1J5UCW6)
  chorismate = prephenate [RHEA:13897]
  prephenate + H(+) = 3-phenylpyruvate + CO2 + H2O [RHEA:21648]

Pathway: prephenate biosynthesis (metabolic intermediate biosynthesis) in Bathymodiolus thermophilus thioautotrophic gill symbiont.
